Fatty acid beta-oxidation in Aeromicrobium phragmitis

Class: Lipid metabolism. Proteins placed by automatic annotation (unreviewed entries).

Member: 3-hydroxyacyl-CoA dehydrogenase (EC 1.1.1.35). Genes: D9V41_15700 (A0A3L8PHF9)
  a (3S)-3-hydroxyacyl-CoA + NAD(+) = a 3-oxoacyl-CoA + NADH + H(+) [RHEA:22432]
